Xylan degradation in Thermochaetoides thermophila DSM 1495

Class: Glycan degradation. Proteins placed by automatic annotation (unreviewed entries).

Other members. Genes: CTHT_0000980 (G0RYY1), CTHT_0047500 (G0S9X3), CTHT_0042130 (G0SAF9), CTHT_0049750 (G0SBC5)
